L-Ndelta-acetylornithine biosynthesis in Roseitalea porphyridii
Subsystem of Roseitalea-porphyridii (paromita98/RECONSTRUCTION-OF-GENOME-SCALE-METABOLIC-MODEL), a genome-scale metabolic model of Roseitalea porphyridii. It holds 9 reactions and 6 genes.

1. L-Arginine amidinohydrolase (rxn00394_c0), EC 3.5.3.1
   H2O + L-Arginine → Urea + Ornithine  (cytosol)
   KEGG R00551; MetaNetX MNXR95945

2. L-Ornithine:2-oxo-acid aminotransferase (rxn00467_c0), EC 2.6.1.13
   2-Oxoglutarate + Ornithine ⇌ L-Glutamate + L-Glutamate5-semialdehyde  (cytosol)
   KEGG R00667; MetaNetX MNXR102220

3. ATP:L-glutamate 5-phosphotransferase (rxn00179_c0), EC 2.7.2.11
   ATP + L-Glutamate ⇌ ADP + L-Glutamyl 5-phosphate  (cytosol)
   Genes: NZ_CP036532_1_3370151_3371308
   KEGG R00239; MetaNetX MNXR100277

4. L-glutamate-5-semialdehyde:NADP+ 5-oxidoreductase (phosphorylating) (rxn02373_c0), EC 1.2.1.41
   H+ + NADPH + L-Glutamyl 5-phosphate → Phosphate + NADP + L-Glutamate5-semialdehyde  (cytosol)
   Genes: NZ_CP036532_1_3371356_3372606
   KEGG R03313; MetaNetX MNXR99896

5. L-glutamate 5-semialdehyde dehydratase (spontaneous) (rxn02374_c0)
   L-Glutamate5-semialdehyde → H2O + H+ + 1-Pyrroline-5-carboxylate  (cytosol)
   KEGG R03314; MetaNetX MNXR99897

6. L-ornithine:2-oxoglutarate aminotransferase (rxn00468_c0), EC 2.6.1.13
   2-Oxoglutarate + Ornithine → H2O + H+ + L-Glutamate + 3,4-Dihydro-2H-Pyrrole-2-carboxylate  (cytosol)
   KEGG R00668; MetaNetX MNXR106635

7. (S)-4-Amino-5-oxopentanoate:NADP+ 5-oxidoreductase (rxn02990_c0), EC 1.2.1.41
   NADPH + L-Glutamyl 1-phosphate → Phosphate + NADP + L-Glutamate1-semialdehyde  (cytosol)
   Genes: NZ_CP036532_1_3371356_3372606

8. L-erythro-4-Hydroxyglutamate:NAD+ oxidoreductase (rxn03424_c0), EC 1.2.1.88, 1.5.1.12
   2 H+ + NADH + 4-Hydroxy-L-glutamate ⇌ H2O + NAD + L-4-Hydroxyglutamatesemialdehyde  (cytosol)
   Genes: NZ_CP036532_1_2038273_2039709 or NZ_CP036532_1_2453856_2455208 or NZ_CP036532_1_3283718_3282306 or NZ_CP036532_1_674088_675506

9. proline oxidase (rxn13741_c0), EC 1.5.1.2
   L-Proline + Ubiquinone-8 → H+ + 1-Pyrroline-5-carboxylate + Ubiquinol-8  (cytosol)